Fatty acid oxidation in Corynebacterium jeikeium Cj30184 10
Subsystem of AGORA2 Corynebacterium jeikeium Cj30184 10, a genome-scale metabolic model of Corynebacterium jeikeium Cj30184 10, version 2.01. It holds 6 reactions and 3 genes.

reaction | equation | compartment | EC | gene rule | PMID
acetyl-CoA C-acyltransferase (butanoyl-CoA) (r) | Acetyl-CoA + Butanoyl-CoA <=> 3-Oxohexanoyl-CoA + CoA | cytosol | 2.3.1.16 | (JQ45_RS10970 or JQ45_RS00580 or JQ45_RS02160) or (JQ45_RS10970 or JQ45_RS02160 or JQ45_RS00580) | -
acetyl-CoA C-acyltransferase (hexanoyl-CoA) (r) | Acetyl-CoA + Hexanoyl-CoA (n-C6:0CoA) <=> 3-Oxooctanoyl-CoA + CoA | cytosol | 2.3.1.16 | JQ45_RS10970 or JQ45_RS00580 or JQ45_RS02160 | -
acetyl-CoA C-acyltransferase (octanoyl-CoA) (r) | Acetyl-CoA + Octanoyl-CoA (n-C8:0CoA) <=> 3-Oxodecanoyl-CoA + CoA | cytosol | 2.3.1.16 | JQ45_RS10970 or JQ45_RS02160 or JQ45_RS00580 | -
acetyl-CoA C-acyltransferase (decanoyl-CoA) (r) | Acetyl-CoA + Decanoyl-CoA (n-C10:0CoA) <=> 3-Oxododecanoyl-CoA + CoA | cytosol | 2.3.1.16 | JQ45_RS10970 or JQ45_RS02160 or JQ45_RS00580 | -
acetyl-CoA C-acyltransferase (dodecanoyl-CoA) (r) | Acetyl-CoA + Dodecanoyl-CoA (n-C12:0CoA) <=> 3-Oxotetradecanoyl-CoA + CoA | cytosol | 2.3.1.16 | JQ45_RS10970 or JQ45_RS00580 or JQ45_RS02160 | -
acetyl-CoA C-acyltransferase (tetradecanoyl-CoA) (r) | Acetyl-CoA + Tetradecanoyl-CoA (n-C14:0CoA) <=> 3-oxopalmitoyl-CoA(4-) + CoA | cytosol | 2.3.1.16 | JQ45_RS10970 or JQ45_RS02160 or JQ45_RS00580 | -